Organism: Mus musculus
Source: Rat Genome Database disease ontology annotations
Evidence codes: ISO sequence orthology

Genes annotated directly (1):
- Cbx2 (chromobox 2): ISO from CTD; ISO from OMIM; ISO from ClinVar PMID:25741868

Disease: 46,XY sex reversal 5
A 46 XY sex reversal characterized by an XY karyotype, phenotypically female genitalia and failure to develop secondary sexual characteristics at puberty including menstruation that has material basis in homozygous or compound heterozygous mutation in the CBX2 gene on chromosome 17q25.3.
Identifier: DOID:0111776
Synonyms: 46,Xy Gonadal Dysgenesis, Complete, Cbx2-Related; 46,XY SEX REVERSAL, CBX2-RELATED; CBX2-RELATED CONDITION; Disorder Of Sex Development, 46,Xy, Cbx2-Related; SRXY5; XY sex reversal, CBX2-related
Parent terms: is a autosomal recessive disease; is a 46,XY complete gonadal dysgenesis
